Organism: Bombus vosnesenskii. Proteins placed by automatic annotation (unreviewed entries).

Sub-pathway: 5-phospho-alpha-D-ribose 1-diphosphate from D-ribose 5-phosphate (route I)
Step 1 of 1: ribose-phosphate diphosphokinase (EC 2.7.6.1). Genes: LOC117233383 (A0A6J3K8S5)
  D-ribose 5-phosphate + ATP = 5-phospho-alpha-D-ribose 1-diphosphate + AMP + H(+) [RHEA:15609]

Pathway: 5-phospho-alpha-D-ribose 1-diphosphate biosynthesis (metabolic intermediate biosynthesis) in Bombus vosnesenskii.
